Organism: Glycine max
Source: SoyCyc table of 20230103 (computationally predicted pathway/genome database)

Reaction steps:
1. L-isoleucine + 2-oxoglutarate => L-glutamate + (3S)-3-methyl-2-oxopentanoate (EC 2.6.1.42)
   no enzyme is linked to this step in the database
2. (3S)-3-methyl-2-oxopentanoate + NAD+ + coenzyme A <=> 2-methylbutanoyl-CoA + NADH + CO2 (EC 1.2.1.25)
   no enzyme is linked to this step in the database
3. 2-methylbutanoyl-CoA + an oxidized electron-transfer flavoprotein + H+ => (E)-2-methylcrotonoyl-CoA + a reduced electron-transfer flavoprotein (EC 1.3.8.5)
   no enzyme is linked to this step in the database
4. (E)-2-methylcrotonoyl-CoA + H2O => (2S,3S)-3-hydroxy-2-methylbutanoyl-CoA (EC 4.2.1.17)
   no enzyme is linked to this step in the database
5. NAD+ + (2S,3S)-3-hydroxy-2-methylbutanoyl-CoA => H+ + NADH + 2-methylacetoacetyl-CoA (EC 1.1.1.178)
   no enzyme is linked to this step in the database
6. 2-methylacetoacetyl-CoA + coenzyme A <=> propanoyl-CoA + acetyl-CoA (EC 2.3.1.16)
   no enzyme is linked to this step in the database

This is the pathway L-isoleucine degradation I

Identifier: ILEUDEG-PWY
Pathway class: L-isoleucine Degradation
Linked pathways: propanoyl-CoA -> propanoyl CoA degradation I
Evidence in the reference record: computational

Summary (from the reference record of this pathway):
In plants the branched-chain amino acids, leucine, isoleucine and valine, can be broken down. The end products of the catabolic pathways, acetyl-CoA, propionyl-CoA and acetoacetate, enter the TCA cycle to generate energy. The branched-chain amino acids promote their own degradations, but only during seed germination, senescence, or under sugar starvation. It suggests the degradation pathways provide alternative carbon sources for the plant during severe conditions. In addition, the branched-chain amino acids and their derived alpha-keto acids are cytotoxic. Thus the degradation pathways may be an important detoxification mechanism to prevent their build-up. Degradation of the three branched-chain amino acids shares the same enzymes for the initial steps. All the Arabidopsis enzymes for leucine degradation have been detected in mitochondria [PMID 14764908], suggesting a mitochondrial location of the pathway. A few later step enzymes for isoleucine and valine degradation were not detected in this organelle. Rather, they were found in peroxisomes. It is possible that the degradation of isoleucine and valine spans mitochondria and peroxisomes in Arabidopsis [PMID 14764908]. In some other plants including mung bean and sunflower, isolated peroxisomes can convert labeled branched-chain amino acids to propionyl- and acetyl-CoAs. It indicates peroxisomes could be the sole location of branched-chain amino acid degradation pathways in certain species [PMID 16666252, 16667190].
